A KEGG organism pathway
Organism: Falco cherrug (Saker falcon) (Eukaryotes > Animals > Birds > Falconiformes)
Projected from a reference pathway through KEGG orthologs, so not all of it need apply to this organism.

Interactions and regulation (reference wiring, genes placed by orthology):
  Key: -> activation, -| inhibition, => induced expression, =| repressed expression, --- binding, -+- dissociation, ..> indirect effect, -/- lost interaction, ... state change.
  TNFRSF14 -> TRAF2/TRAF5
  TRAF2/TRAF5 ..> CHUK/IKBKB (phosphorylation)
  CHUK/IKBKB phosphorylates NFKBIA
  the complex of ITGA5 + ITGB3 -> SRC
  SRC -> SYK
  SYK -> CARD9
  TLR2 -> MYD88
  MYD88 -> the complex of IRAK4 + TRAF6
  the complex of IRAK4 + TRAF6 -> CHUK; the complex of TAB1/TAB2 + MAP3K7
  the complex of TAB1/TAB2 + MAP3K7 -> CHUK/IKBKB
  CHUK -> IRF7
  IRF7 => IFNK/102059593 [IFNA]
  NFKB1 => BIRC2; NFKB1
  C3 --- C5
  TLR3 -> TICAM1
  TICAM1 -> the complex of IRAK4 + TRAF6
  NFKB1 => 102050776 [IL1B]; 102046369 [CCL5]; IL6; IL12A/IL12B/114014855 [IL12B]
  IFIH1 -> MAVS
  MAVS -> the complex of IRAK4 + TRAF6; TRAF3
  TRAF3 -> the complex of IKBKE + TBK1
  the complex of IKBKE + TBK1 -> IRF7 (phosphorylation)
  CGAS -> Cyclic GMP-AMP
  Cyclic GMP-AMP -> STING1
  STING1 --- TBK1
  TBK1 -> IRF7
  EIF2AK1/EIF2AK2/EIF2AK4 phosphorylates EIF2S1
  PPP1CB/PPP1CC/PPP1CA -| EIF2S1 (dephosphorylation)
  2-5A -> RNASEL
  IFNK/102059593 [IFNA] -> IFNAR1/IFNAR2
  IFNAR1/IFNAR2 --- JAK1/TYK2
  JAK1/TYK2 -> STAT1/STAT2 (phosphorylation)
  STAT1/STAT2 => EIF2AK1/EIF2AK2/EIF2AK4
  IFNG -> IFNGR1/IFNGR2
  IFNGR1/IFNGR2 --- JAK1/JAK2
  JAK1/JAK2 -> STAT1 (phosphorylation)
  STAT1 => EIF2AK1/EIF2AK2/EIF2AK4
  SOCS3 -| JAK1/TYK2
  TAPBP --- the complex of PDIA3 + CALR/CALR3
  CD74 --- 102051638 [MHC2] group (102051638 [MHC2], 102056936 [MHC2], 102051129 [MHC2], 102050956 [MHC2])
  SRPK1 -> SRSF1 group (SRSF1, SRSF2, SRSF3, SRSF4, SRSF6, SRSF5, SRSF7, 102048374 [SRSF4_5_6], 102052761 [SRSF7]) (phosphorylation)
  SRSF1 group -/- 102055536 [NXF]
  PIK3CD group (PIK3CD, PIK3CB, PIK3CA, PIK3R1, PIK3R3, PIK3R2) -> Phosphatidylinositol-3,4,5-trisphosphate
  Phosphatidylinositol-3,4,5-trisphosphate -> AKT2/AKT1/AKT3
  AKT2/AKT1/AKT3 -| the complex of TSC1 + TSC2
  the complex of TSC1 + TSC2 -| RHEB
  RHEB -> MTOR
  MTOR -| EIF4EBP1
  FASLG -> FAS
  FAS -> FADD
  FADD -> CASP8
  CASP8 -> CASP3; BID
  BID -> BAK1
  BAK1 -> 102046053 [CYC]
  102046053 [CYC] -> CASP9
  CASP9 -> CASP3
  TNFRSF1A -> TRADD (indirect effect)
  TRADD -> FADD
  BCL2 -| BAK1
  APAF1 -> CASP9

Genes:
  TNFRSF14 (106631073): tumor necrosis factor receptor superfamily member 14 [K05152]
  TRAF2 (102059920): TNF receptor-associated factor 2 [K03173; EC 2.3.2.27]
  TRAF5 (102053015): LOW QUALITY PROTEIN: TNF receptor-associated factor 5 [K09849]
  IKBKB (102058892): inhibitor of nuclear factor kappa-B kinase subunit beta [K07209; EC 2.7.11.10]
  CHUK (102053491): inhibitor of nuclear factor kappa-B kinase subunit alpha isoform X2 [K04467; EC 2.7.11.10]
  NFKBIA (102051665): NF-kappa-B inhibitor alpha isoform X1 [K04734]
  NFKB1 (102049462): nuclear factor NF-kappa-B p105 subunit isoform X1 [K02580]
  BIRC2 (102051620): baculoviral IAP repeat-containing protein 2 [K16060]
  NECTIN1 (102058210): nectin-1 [K06081]
  102054041: tyrosine-protein phosphatase non-receptor type 11-like [K07293; EC 3.1.3.48]
  PTPN11 (102058357): tyrosine-protein phosphatase non-receptor type 11 [K07293; EC 3.1.3.48]
  ITGA5 (102047845): integrin alpha-5 [K06484]
  ITGB3 (102048772): integrin beta-3 isoform X1 [K06493]
  SRC (102052372): proto-oncogene tyrosine-protein kinase Src isoform X2 [K05704; EC 2.7.10.2]
  SYK (102056879): LOW QUALITY PROTEIN: tyrosine-protein kinase SYK [K05855; EC 2.7.10.2]
  CARD9 (102047013): caspase recruitment domain-containing protein 9 isoform X5 [K12794]
  C3 (102047045): complement C3 [K03990]
  C5 (102059706): complement C5 [K03994]
  TLR2 (102051584): toll-like receptor 2 isoform X4 [K10159]
  MYD88 (102049997): myeloid differentiation primary response protein MyD88 [K04729]
  IRF7 (102060208): interferon regulatory factor 7 isoform X1 [K09447]
  TLR3 (102054311): toll-like receptor 3 [K05401]
  TICAM1 (102046422): TIR domain-containing adapter molecule 1 [K05842]
  IRAK4 (102057320): interleukin-1 receptor-associated kinase 4 isoform X1 [K04733; EC 2.7.11.1]
  TRAF6 (102058044): TNF receptor-associated factor 6 isoform X1 [K03175; EC 2.3.2.27]
  MAP3K7 (102058816): mitogen-activated protein kinase kinase kinase 7 isoform X1 [K04427; EC 2.7.11.25]
  TAB1 (102056178): TGF-beta-activated kinase 1 and MAP3K7-binding protein 1 [K04403]
  TAB2 (102047715): TGF-beta-activated kinase 1 and MAP3K7-binding protein 2 isoform X1 [K04404]
  102050776: interleukin-1 receptor antagonist protein [K04519]
  102046369: C-C motif chemokine 5-like [K12499]
  IL6 (102047657): interleukin-6 [K05405]
  IL12A (102047690): interleukin-12 subunit alpha [K05406]
  IL12B (102046968): interleukin-12 subunit beta [K05425]
  114014855: interleukin-12 subunit beta-like [K05425]
  IFIH1 (102051096): interferon-induced helicase C domain-containing protein 1 [K12647; EC 5.6.2.6]
  MAVS (102057725): mitochondrial antiviral-signaling protein [K12648]
  TRAF3 (102057349): TNF receptor-associated factor 3 isoform X1 [K03174]
  IKBKE (102050482): LOW QUALITY PROTEIN: inhibitor of nuclear factor kappa-B kinase subunit epsilon [K07211; EC 2.7.11.10]
  TBK1 (102051211): serine/threonine-protein kinase TBK1 isoform X1 [K05410; EC 2.7.11.10]
  102059593: interferon omega-1 [K05414]
  IFNK (114016448): interferon kappa [K05414]
  CGAS (102047663): LOW QUALITY PROTEIN: cyclic GMP-AMP synthase [K17834; EC 2.7.7.86]
  STING1 (102053394): LOW QUALITY PROTEIN: stimulator of interferon genes protein [K12654]
  PPP1CB (102058478): serine/threonine-protein phosphatase PP1-beta catalytic subunit [K06269; EC 3.1.3.16]
  PPP1CC (102054093): serine/threonine-protein phosphatase PP1-gamma catalytic subunit [K06269; EC 3.1.3.16]
  PPP1CA (102053170): serine/threonine-protein phosphatase PP1-alpha catalytic subunit [K06269; EC 3.1.3.16]
  EIF2AK1 (102050352): eukaryotic translation initiation factor 2-alpha kinase 1 [K16194; EC 2.7.11.1]
  EIF2AK2 (102051537): interferon-induced, double-stranded RNA-activated protein kinase [K16195; EC 2.7.11.1]
  EIF2AK4 (102055208): eIF-2-alpha kinase GCN2 [K16196; EC 2.7.11.1]
  EIF2S1 (102047063): eukaryotic translation initiation factor 2 subunit 1 [K03237]
  EIF2B1 (102052814): translation initiation factor eIF-2B subunit alpha [K03239]
  EIF2B2 (102059815): translation initiation factor eIF-2B subunit beta [K03754]
  EIF2B3 (102057228): translation initiation factor eIF-2B subunit gamma isoform X1 [K03241]
  EIF2B4 (102054132): translation initiation factor eIF-2B subunit delta [K03680]
  EIF2B5 (102058597): translation initiation factor eIF-2B subunit epsilon [K03240]
  RNASEL (102058883): 2-5A-dependent ribonuclease isoform X1 [K01165]
  HCFC2 (102046299): host cell factor 2 isoform X1 [K27390]
  POU2F3 (102051255): POU domain, class 2, transcription factor 3 [K09364]
  POU2F1 (102059989): POU domain, class 2, transcription factor 1 isoform X2 [K09364]
  IFNAR1 (102054913): interferon alpha/beta receptor 1 [K05130]
  IFNAR2 (102055258): interferon alpha/beta receptor 2 [K05131]
  SOCS3 (102058593): suppressor of cytokine signaling 3 [K04696]
  JAK1 (102048655): LOW QUALITY PROTEIN: tyrosine-protein kinase JAK1 [K11217; EC 2.7.10.2]
  TYK2 (102058589): non-receptor tyrosine-protein kinase TYK2 [K11219; EC 2.7.10.2]
  STAT1 (102054689): signal transducer and activator of transcription 1-alpha/beta isoform X1 [K11220]
  STAT2 (106630923): signal transducer and activator of transcription 2 [K11221]
  102059657: zinc finger protein 239-like isoform X1 [K09228]
  102046470: zinc finger protein 585A-like [K09228]
  102052141: zinc finger protein 345-like isoform X1 [K09228]
  102055667: uncharacterized protein LOC102055667 [K09228]
  114014761: zinc finger protein CKR1-like isoform X1 [K09228]
  114014763: endothelial zinc finger protein induced by tumor necrosis factor alpha-like [K09228]
  106630871: zinc finger protein 501-like [K09228]
  106630872: zinc finger and SCAN domain-containing protein 2-like isoform X1 [K09228]
  102056785: zinc finger protein 91-like isoform X1 [K09228]
  102055831: zinc finger protein 84-like [K09228]
  102056054: zinc finger protein 777-like [K09228]
  102046346: zinc finger protein 883-like [K09228]
  114015183: zinc finger protein 345-like [K09228]
  IFNG (102047662): interferon gamma [K04687]
  IFNGR1 (102048414): LOW QUALITY PROTEIN: interferon gamma receptor 1 [K05132]
  IFNGR2 (102054741): interferon gamma receptor 2 [K05133]
  JAK2 (102051463): tyrosine-protein kinase JAK2 [K04447; EC 2.7.10.2]
  102050681: protein PML-like [K10054; EC 2.3.2.-]
  PML (102050333): protein PML [K10054; EC 2.3.2.-]
  TAPBP (102055234): LOW QUALITY PROTEIN: tapasin [K08058]
  PDIA3 (102049034): protein disulfide-isomerase A3 [K08056; EC 5.3.4.1]
  CALR (102055071): calreticulin [K08057]
  CALR3 (102059845): LOW QUALITY PROTEIN: calreticulin-3 [K08057]
  B2M (114015402): beta-2-microglobulin [K08055]
  102051638: HLA class II histocompatibility antigen, DM beta chain-like [K06752]
  102056936: LOW QUALITY PROTEIN: HLA class II histocompatibility antigen, DP beta 1 chain-like [K06752]
  102051129: class II histocompatibility antigen, B-L beta chain [K06752]
  102050956: HLA class II histocompatibility antigen, DR alpha chain [K06752]
  CD74 (102054797): HLA class II histocompatibility antigen gamma chain [K06505]
  PIK3CD (102049812): phosphatidylinositol 4,5-bisphosphate 3-kinase catalytic subunit delta isoform isoform X1 [K00922; EC 2.7.1.153]
  PIK3CB (102057414): phosphatidylinositol 4,5-bisphosphate 3-kinase catalytic subunit beta isoform [K00922; EC 2.7.1.153]
  PIK3CA (102049197): phosphatidylinositol 4,5-bisphosphate 3-kinase catalytic subunit alpha isoform [K00922; EC 2.7.1.153]
  PIK3R1 (102056135): phosphatidylinositol 3-kinase regulatory subunit alpha isoform X1 [K02649]
  PIK3R3 (102059517): phosphatidylinositol 3-kinase regulatory subunit gamma isoform X2 [K02649]
  PIK3R2 (102057083): phosphatidylinositol 3-kinase regulatory subunit beta [K02649]
  AKT2 (102060018): RAC-beta serine/threonine-protein kinase [K04456; EC 2.7.11.1]
  AKT1 (102055811): RAC-alpha serine/threonine-protein kinase [K04456; EC 2.7.11.1]
  AKT3 (102050094): RAC-gamma serine/threonine-protein kinase isoform X1 [K04456; EC 2.7.11.1]
  TSC1 (102050812): hamartin isoform X1 [K07206]
  TSC2 (102055452): tuberin isoform X4 [K07207]
  RHEB (102048263): GTP-binding protein Rheb [K07208]
  MTOR (102051979): serine/threonine-protein kinase mTOR [K07203; EC 2.7.11.1]
  EIF4EBP1 (102047520): eukaryotic translation initiation factor 4E-binding protein 1 [K07205]
  SRPK1 (102059551): SRSF protein kinase 1 isoform X1 [K15409; EC 2.7.11.1]
  SRSF1 (102054793): LOW QUALITY PROTEIN: serine/arginine-rich splicing factor 1 [K12890]
  SRSF2 (102048003): serine/arginine-rich splicing factor 2 [K12891]
  SRSF3 (102053665): serine/arginine-rich splicing factor 3 [K12892]
  SRSF4 (102059726): serine/arginine-rich splicing factor 4 isoform X1 [K12893]
  SRSF6 (102048755): serine/arginine-rich splicing factor 6 [K12893]
  102048374: serine/arginine-rich splicing factor 5-like isoform X1 [K12893]
  SRSF5 (102057070): serine/arginine-rich splicing factor 5 isoform X2 [K12893]
  102052761: serine/arginine-rich splicing factor 7-like [K12896]
  SRSF7 (102052934): serine/arginine-rich splicing factor 7 [K12896]
  102055536: nuclear RNA export factor 1-like [K14284]
  ALYREF (102053625): THO complex subunit 4 [K12881]
  FASLG (102046752): tumor necrosis factor ligand superfamily member 6 [K04389]
  FAS (102048640): tumor necrosis factor receptor superfamily member 6 [K04390]
  TNFRSF1A (102057894): tumor necrosis factor receptor superfamily member 1A [K03158]
  TRADD (102053134): tumor necrosis factor receptor type 1-associated DEATH domain protein [K03171]
  FADD (102055286): FAS-associated death domain protein isoform X1 [K02373]
  CASP8 (106630990): caspase-8 isoform X1 [K04398; EC 3.4.22.61]
  BID (102053879): BH3-interacting domain death agonist isoform X1 [K04726]
  BAK1 (102047828): bcl-2 homologous antagonist/killer [K14021]
  BCL2 (102056589): apoptosis regulator Bcl-2 [K02161]
  BCL2L1 (102056509): bcl-2-like protein 1 [K04570]
  102046053: cytochrome c [K08738]
  APAF1 (102046505): apoptotic protease-activating factor 1 isoform X1 [K02084]
  CASP9 (102054465): caspase-9 isoform X2 [K04399; EC 3.4.22.62]
  CASP3 (102056397): caspase-3 [K02187; EC 3.4.22.56]

Name of this pathway: Herpes simplex virus 1 infection - Falco cherrug (Saker falcon)
KEGG pathway fch05168
Class: Human Diseases > Infectious disease: viral
